Glycerol degradation via glycerol kinase pathway in Lysinibacillus macroides

Class: Polyol metabolism. Proteins placed by automatic annotation (unreviewed entries).

Sub-pathway: sn-glycerol 3-phosphate from glycerol
Step 1 of 1: glycerol kinase (EC 2.7.1.30). Genes: glpK (ADM90_05440, A0A0N0CW91)
  glycerol + ATP = sn-glycerol 3-phosphate + ADP + H(+) [RHEA:21644]

Sub-pathway: glycerone phosphate from sn-glycerol 3-phosphate (anaerobic route)
Step 1 of 1: glycerol-3-phosphate dehydrogenase (EC 1.1.5.3). Genes: ADM90_05445 (A0A0M9DLT0)
  a quinone + sn-glycerol 3-phosphate = dihydroxyacetone phosphate + a quinol [RHEA:18977]
